CDP-diacylglycerol biosynthesis in Enterococcus aquimarinus

Class: Phospholipid metabolism. Proteins placed by automatic annotation (unreviewed entries).

Sub-pathway: CDP-diacylglycerol from sn-glycerol 3-phosphate
Step 3 of 3: phosphatidate cytidylyltransferase (EC 2.7.7.41). Genes: RU93_GL000102 (A0A1L8QXG1)
  a 1,2-diacyl-sn-glycero-3-phosphate + CTP + H(+) = a CDP-1,2-diacyl-sn-glycerol + diphosphate [RHEA:16229]
